(R)-noradrenaline biosynthesis in Eurypyga helias

Class: Catecholamine biosynthesis. Proteins placed by automatic annotation (unreviewed entries).

Sub-pathway: (R)-noradrenaline from dopamine
Step 1 of 1: dopamine beta-monooxygenase (EC 1.14.17.1). Genes: N326_04529 (A0A093J4D2)
  dopamine + 2 L-ascorbate + O2 = (R)-noradrenaline + 2 monodehydro-L-ascorbate radical + H2O [RHEA:19117]
